One subsystem of AGORA2 Polynesia massiliensis MS3, a genome-scale metabolic model of Polynesia massiliensis MS3, version 2.01: 4 reactions and 8 genes.
Reactions are grouped by the subsystem they have in other AGORA2 strains.

- ATP + GTP -> AMP + Guanosine 3-diphosphate 5-triphosphate + H+ in the cytoplasm. GTP diphosphokinase (EC 2.7.6.5), encoded by Polynesia_massiliensis_MS3.RAST.CDS.2125 or Polynesia_massiliensis_MS3.RAST.CDS.5698 or Polynesia_massiliensis_MS3.RAST.CDS.4617 or Polynesia_massiliensis_MS3.RAST.CDS.1519. MetaNetX MNXR69192.
- H2O + NMN -> phosphate + N-Ribosylnicotinamide in the cytoplasm. 5-Nucleotidase (dTMP) (EC 3.1.3.35, 3.1.3.5, 3.1.3.89), encoded by Polynesia_massiliensis_MS3.RAST.CDS.2770 or Polynesia_massiliensis_MS3.RAST.CDS.7370 or Polynesia_massiliensis_MS3.RAST.CDS.4304. MetaNetX MNXR15016.
- ATP + Riboflavin -> ADP + FMN + H+ in the cytoplasm. Riboflavin Kinase (EC 2.7.1.26), encoded by Polynesia_massiliensis_MS3.RAST.CDS.3306 and Polynesia_massiliensis_MS3.RAST.CDS.3306. KEGG R00549; MetaNetX MNXR103429.
- ATP + FMN + H+ -> FAD + Diphosphate in the cytoplasm. FMN Adenylyltransferase (EC 2.7.7.2), encoded by Polynesia_massiliensis_MS3.RAST.CDS.3306 and Polynesia_massiliensis_MS3.RAST.CDS.3306. Rhea 17240; KEGG R00161; MetaNetX MNXR95501.

Subsystem: Vitamin B2 metabolism